Chorismate biosynthesis in Armatimonas rosea

Class: Metabolic intermediate biosynthesis. Proteins placed by automatic annotation (unreviewed entries).

Sub-pathway: chorismate from D-erythrose 4-phosphate and phosphoenolpyruvate
Step 1 of 7: 3-deoxy-7-phosphoheptulonate synthase (EC 2.5.1.54). Genes: HNQ39_004492 (A0A7W9SU22)
  D-erythrose 4-phosphate + phosphoenolpyruvate + H2O = 7-phospho-2-dehydro-3-deoxy-D-arabino-heptonate + phosphate [RHEA:14717]
Step 2 of 7: 3-dehydroquinate synthase (EC 4.2.3.4). Genes: aroB (HNQ39_001283, A0A7W9SMU1)
  7-phospho-2-dehydro-3-deoxy-D-arabino-heptonate = 3-dehydroquinate + phosphate [RHEA:21968]
Step 3 of 7: 3-dehydroquinate dehydratase (EC 4.2.1.10). Genes: aroQ (HNQ39_000070, A0A7W9SLV3)
  3-dehydroquinate = 3-dehydroshikimate + H2O [RHEA:21096]
Step 4 of 7: shikimate dehydrogenase (NADP(+)) (EC 1.1.1.25). Genes: aroE (HNQ39_004336, A0A7W9W8U8)
  shikimate + NADP(+) = 3-dehydroshikimate + NADPH + H(+) [RHEA:17737]
Step 5 of 7: shikimate kinase (EC 2.7.1.71). Genes: aroK (HNQ39_001282, A0A7W9SMT1)
  shikimate + ATP = 3-phosphoshikimate + ADP + H(+) [RHEA:13121]
Step 6 of 7: 3-phosphoshikimate 1-carboxyvinyltransferase (EC 2.5.1.19). Genes: aroA (HNQ39_005272, A0A7W9SV70)
  3-phosphoshikimate + phosphoenolpyruvate = 5-O-(1-carboxyvinyl)-3-phosphoshikimate + phosphate [RHEA:21256]
Step 7 of 7: chorismate synthase (EC 4.2.3.5). Genes: aroC (HNQ39_003349, A0A7W9STA0)
  5-O-(1-carboxyvinyl)-3-phosphoshikimate = chorismate + phosphate [RHEA:21020]
